Protein lipoylation via exogenous pathway in Limosilactobacillus panis DSM 6035

Class: Protein modification. Proteins placed by automatic annotation (unreviewed entries).

Sub-pathway: protein N(6)-(lipoyl)lysine from lipoate
Step 1 of 2: lipoate--protein ligase (EC 6.3.1.20). Genes: FD32_GL001066 (A0A0R1X3V5), FD32_GL000901 (A0A0R1X5P5)
  L-lysyl-[lipoyl-carrier protein] + (R)-lipoate + ATP = N(6)-[(R)-lipoyl]-L-lysyl-[lipoyl-carrier protein] + AMP + diphosphate + H(+) [RHEA:49288]
